5-phospho-alpha-D-ribose 1-diphosphate biosynthesis in Terrilactibacillus tamarindi

Class: Metabolic intermediate biosynthesis. Proteins placed by automatic annotation (unreviewed entries).

Sub-pathway: 5-phospho-alpha-D-ribose 1-diphosphate from D-ribose 5-phosphate (route I)
Step 1 of 1: ribose-phosphate diphosphokinase (EC 2.7.6.1). Genes: prs (GMB86_13310, A0A6N8CV03)
  D-ribose 5-phosphate + ATP = 5-phospho-alpha-D-ribose 1-diphosphate + AMP + H(+) [RHEA:15609]

Not placed at a step:
Member: phosphopentomutase (EC 5.4.2.7). Genes: deoB (GMB86_04195, A0A6N8CTA5)
  2-deoxy-alpha-D-ribose 1-phosphate = 2-deoxy-D-ribose 5-phosphate [RHEA:27658]
  alpha-D-ribose 1-phosphate = D-ribose 5-phosphate [RHEA:18793]
